EMBL GEMs Curtobacterium pusillum AA3: Lipids
Organism: Curtobacterium pusillum AA3
3 reactions and 3 genes.
The model file names no subsystems; reactions are grouped by the subsystem or pathway that their identifiers have in BiGG, VMH, KEGG or MetaCyc, so a group may be only a fragment of its pathway.

- Acetyl-CoA + Dodecanoyl CoA n C120CoA <=> 3-Oxotetradecanoyl-CoA + CoA in the cytosol. Acetyl CoA C acyltransferase  dodecanoyl CoA, no gene assigned.
- NAD+ + Dodecanoyl CoA n C120CoA <=> H+ + NADH + Trans Dodec 2 enoyl CoA in the cytosol. Acyl CoA dehydrogenase  dodecanoyl CoA, encoded by WP_099051979.1.
- Acetyl-CoA + 17 H+ + 6 Malonyl-CoA + 12 NADPH => 6 CO2 + 7 CoA + 5 H2O + 12 NADP+ + Tetradecanoate (n-C14:0) in the cytosol. B-ketoacyl synthetase (n-C14:0) (EC 2.3.1.41), encoded by WP_079235781.1 and WP_079237000.1.

Genes: WP_099051979.1, WP_079235781.1, WP_079237000.1